MapMan bin: Carbohydrate metabolism > nucleotide sugar biosynthesis > UDP-N-acetylglucosamine biosynthesis > salvage biosynthesis
Species: Coffea canephora
Database: MapMan bin assignment (PLAZA 5.0)
Identifier: 3.13.9.2
Parent bin: Carbohydrate metabolism > nucleotide sugar biosynthesis > UDP-N-acetylglucosamine biosynthesis
Child terms with annotated genes: Carbohydrate metabolism > nucleotide sugar biosynthesis > UDP-N-acetylglucosamine biosynthesis > salvage biosynthesis > N-acetylglucosamine kinase (2)

Carbohydrate metabolism > nucleotide sugar biosynthesis > UDP-N-acetylglucosamine biosynthesis > salvage biosynthesis > N-acetylglucosamine kinase (2):
Cc05_g00540, Cc09_g07890
